MapMan bin: Vesicle trafficking > post-Golgi trafficking > clathrin coated vesicle (CCV) machinery > AP-1 trans-Golgi network cargo adaptor complex > large subunit gamma (AP1G)
Species: Trifolium pratense
Database: MapMan bin assignment (PLAZA 5.0)
Identifier: 22.3.1.2.1
Parent bin: Vesicle trafficking > post-Golgi trafficking > clathrin coated vesicle (CCV) machinery > AP-1 trans-Golgi network cargo adaptor complex

Genes assigned to this bin (3):
- TPR.G29172
- TPR.G29173
- TPR.G31964
